MapMan bin: Nucleotide metabolism > purines > GMP biosynthesis > GMP synthetase (GMPS)
Species: Zea mays
Database: MapMan bin assignment (MapMan store resource 537)
Identifier: 6.1.2.3
Parent bin: Nucleotide metabolism > purines > GMP biosynthesis

Genes assigned to this bin (1):
- LOC100383569 (uncharacterized LOC100383569)
